Organism: Aspergillus phoenicis ATCC 13157. Proteins placed by automatic annotation (unreviewed entries).

Other members. Genes: M752DRAFT_69387 (A0A370PY00)

Pathway: glycerol degradation via glycerol kinase pathway (polyol metabolism) in Aspergillus phoenicis ATCC 13157.
